# Amino acid metabolism > biosynthesis > glutamate family > glutamate-derived amino acids > proline > main pathway

Organism: Ceratophyllum demersum
Source: MapMan bin assignment (PLAZA 5.0)

Amino acid metabolism > biosynthesis > glutamate family > glutamate-derived amino acids > proline > main pathway > pyrroline-5-carboxylate synthetase (2):
CDE03G0314 CDE04G2263

Amino acid metabolism > biosynthesis > glutamate family > glutamate-derived amino acids > proline > main pathway > pyrroline-5-carboxylate reductase (2):
CDE02G3693, CDE09G0749

Identifier: 4.1.1.1.4.1
Parent bin: Amino acid metabolism > biosynthesis > glutamate family > glutamate-derived amino acids > proline
Child terms with annotated genes: Amino acid metabolism > biosynthesis > glutamate family > glutamate-derived amino acids > proline > main pathway > pyrroline-5-carboxylate synthetase (2); Amino acid metabolism > biosynthesis > glutamate family > glutamate-derived amino acids > proline > main pathway > pyrroline-5-carboxylate reductase (2)
